A KEGG organism pathway
Organism: Streptomyces alboflavus (Prokaryotes > Bacteria > Actinomycetota > Streptomyces)
Genes are placed on KEGG's reference pathway by orthology. The organism may not use every step.

[Interactions and regulation (reference wiring, genes placed by orthology)]
* D-Ribose activates rbsB.

[Genes]
* rbsB (SMD44_00335): ABC transporter substrate-binding protein [K10439]
* rbsB (SMD44_00674): ABC transporter substrate-binding protein [K10439]
* rbsB (SMD44_03040): transporter [K10439]
* rbsB (SMD44_07132): sugar ABC transporter substrate-binding protein [K10439]
* rbsB (SMD44_07671): ABC transporter substrate-binding protein [K10439]
* cheB (SMD44_04379): putative protein-glutamate methylesterase FrzG [K03412; EC 3.1.1.61, 3.5.1.44]
* cheBR (SMD44_04380): chemotaxis protein CheR [K00575, K13924; EC 2.1.1.80, 2.1.1.80, 3.1.1.61]

Name of this pathway: Bacterial chemotaxis - Streptomyces alboflavus
KEGG pathway salf02030
Class: Cellular Processes > Cell motility

Chemotaxis is the process by which cells sense chemical gradients in their environment and then move towards more favorable conditions. In chemotaxis, events at the receptors control autophosphorylation of the CheA histidine kinase, and the phosphohistidine is the substrate for the response regulator CheY, which catalyzes the transfer of the phosphoryl group to a conserved aspartate. The resulting CheY-P can interact with the switch mechanism in the motor. This interaction causes a change in behavior, such as in direction or speed of rotation of flagella.
